L-arginine biosynthesis in Acinetobacter pittii PHEA-2

Class: Amino-acid biosynthesis. Proteins placed by automatic annotation (unreviewed entries).

Sub-pathway: N(2)-acetyl-L-ornithine from L-glutamate
Step 1 of 4: amino-acid N-acetyltransferase (EC 2.3.1.1). Genes: argA (BDGL_002948, F0KIN4)
  L-glutamate + acetyl-CoA = N-acetyl-L-glutamate + CoA + H(+) [RHEA:24292]
Step 1 of 4: amino-acid N-acetyltransferase (EC 2.3.1.1); glutamate N-acetyltransferase (EC 2.3.1.35). Genes: argJ (BDGL_003562, F0KP07)
  L-glutamate + acetyl-CoA = N-acetyl-L-glutamate + CoA + H(+) [RHEA:24292]
  N(2)-acetyl-L-ornithine + L-glutamate = N-acetyl-L-glutamate + L-ornithine [RHEA:15349]
Step 2 of 4: acetylglutamate kinase (EC 2.7.2.8). Genes: argB (BDGL_000152, F0KFL8)
  N-acetyl-L-glutamate + ATP = N-acetyl-L-glutamyl 5-phosphate + ADP [RHEA:14629]
Step 3 of 4: N-acetyl-gamma-glutamyl-phosphate reductase (EC 1.2.1.38). Genes: argC (BDGL_001393, F0KFR4)
  N-acetyl-L-glutamate 5-semialdehyde + phosphate + NADP(+) = N-acetyl-L-glutamyl 5-phosphate + NADPH + H(+) [RHEA:21588]
Step 4 of 4: acetylornithine transaminase (EC 2.6.1.11). Genes: astC (BDGL_002597, F0KFE9), argD (BDGL_001416, F0KFT7), astC (BDGL_000368, F0KHK6)
  N(2)-acetyl-L-ornithine + 2-oxoglutarate = N-acetyl-L-glutamate 5-semialdehyde + L-glutamate [RHEA:18049]

Sub-pathway: carbamoyl phosphate from bicarbonate
Step 1 of 1: carbamoyl-phosphate synthase (glutamine-hydrolyzing) (EC 6.3.5.5). Genes: carA (BDGL_002128, F0KLW0)
  hydrogencarbonate + L-glutamine + 2 ATP + H2O = carbamoyl phosphate + L-glutamate + 2 ADP + phosphate + 2 H(+) [RHEA:18633]
  L-glutamine + H2O = L-glutamate + NH4(+) [RHEA:15889]
Step 1 of 1: carbamoyl-phosphate synthase (glutamine-hydrolyzing) (EC 6.3.5.5); carbamoyl-phosphate synthase (ammonia) (EC 6.3.4.16). Genes: carB (BDGL_002129, F0KLW1)
  hydrogencarbonate + L-glutamine + 2 ATP + H2O = carbamoyl phosphate + L-glutamate + 2 ADP + phosphate + 2 H(+) [RHEA:18633]
  hydrogencarbonate + NH4(+) + 2 ATP = carbamoyl phosphate + 2 ADP + phosphate + 2 H(+) [RHEA:18029]

Sub-pathway: L-arginine from L-ornithine and carbamoyl phosphate
Step 2 of 3: argininosuccinate synthase (EC 6.3.4.5). Genes: argG (BDGL_000347, F0KHI5)
  L-citrulline + L-aspartate + ATP = 2-(N(omega)-L-arginino)succinate + AMP + diphosphate + H(+) [RHEA:10932]
Step 3 of 3: argininosuccinate lyase (EC 4.3.2.1). Genes: argH (BDGL_003170, F0KKM9)
  2-(N(omega)-L-arginino)succinate = fumarate + L-arginine [RHEA:24020]
